Organism: Trochodendron aralioides
Source: MapMan bin assignment (PLAZA 5.0)

Genes assigned to this bin (2):
- TAR381G0473
- TAR625G0620

MapMan bin: Vesicle trafficking > exocytic trafficking > Exocyst complex > component SEC3
Identifier: 22.5.1.2
Parent bin: Vesicle trafficking > exocytic trafficking > Exocyst complex
